# Solute transport > carrier-mediated transport > APC superfamily > SulP family > sulfate transporter (SULTR)

Organism: Triticum dicoccoides
Source: MapMan bin assignment (PLAZA 5.0)

Genes assigned to this bin (21):
TRIDC6BG052150, LOC119284693, TRIDC4BG045780, LOC119330544, LOC119314490, LOC119366043, LOC119284799, TRIDC4AG006020, LOC119291484, LOC119301751, LOC119340749, LOC119291376, TRIDC4BG045730, TRIDC5BG028830, LOC119284798, LOC119268992, LOC119331969, LOC119356808, TRIDC4AG058580, LOC119309809, LOC119276982

Identifier: 24.2.3.1.1
Parent bin: Solute transport > carrier-mediated transport > APC superfamily > SulP family
